Mureine biosynthesis in Ancylobacter pratisalsi DSM 102029

Genome GCF_010669125.1 (Alphaproteobacteria); 11 of 11 orthologous groups present.

- MurA, UDP-N-acetylglucosamine enolpyruvyl transferase (COG0766; EC 2.5.1.7): G3A50_RS12905 (WP_163075654.1, 429 aa)
  phosphoenolpyruvate + UDP-N-acetyl-alpha-D-glucosamine = UDP-N-acetyl-3-O-(1-carboxyvinyl)-alpha-D-glucosamine + phosphate
- MurB, UDP-N-acetylmuramate dehydrogenase (COG0812; 1.3.1.98): G3A50_RS06810 (WP_163074543.1, 307 aa)
  UDP-N-acetyl-alpha-D-muramate + NADP(+) = UDP-N-acetyl-3-O-(1-carboxyvinyl)-alpha-D-glucosamine + NADPH + H(+)
- MurC, UDP-N-acetylmuramate-alanine ligase (COG0773; EC 6.3.2.8): G3A50_RS06815 (WP_163074544.1, 471 aa)
  UDP-N-acetyl-alpha-D-muramate + L-alanine + ATP = UDP-N-acetyl-alpha-D-muramoyl-L-alanine + ADP + phosphate + H(+)
- MurD, UDP-N-acetylmuramoylalanine-D-glutamate ligase (COG0771; EC 6.3.2.9): G3A50_RS06835 (WP_163074548.1, 464 aa)
  UDP-N-acetyl-alpha-D-muramoyl-L-alanine + D-glutamate + ATP = UDP-N-acetyl-alpha-D-muramoyl-L-alanyl-D-glutamate + ADP + phosphate + H(+)
- MurE, UDP-N-acetylmuramyl tripeptide synthase (COG0769; EC 6.3.2.13): G3A50_RS06855 (WP_246252203.1, 495 aa)
  UDP-N-acetyl-alpha-D-muramoyl-L-alanyl-D-glutamate + meso-2,6-diaminopimelate + ATP = UDP-N-acetyl-alpha-D-muramoyl-L-alanyl-gamma-D-glutamyl-meso-2,6-diaminopimelate + ADP + phosphate + H(+)
- MurF, UDP-N-acetylmuramyl pentapeptide synthase (COG0770; EC 6.3.2.10): G3A50_RS06850 (WP_163074551.1, 479 aa)
  UDP-N-acetyl-alpha-D-muramoyl-L-alanyl-gamma-D-glutamyl-L-lysine + D-alanyl-D-alanine + ATP = UDP-N-acetyl-alpha-D-muramoyl-L-alanyl-gamma-D-glutamyl-L-lysyl-D-alanyl-D-alanine + ADP + phosphate + H(+)
- Rfe, UDP-N-acetylmuramyl pentapeptide phosphotransferase/UDP-N-acetylglucosamine-1-phosphate transferase (COG0472; EC 2.7.8.13): G3A50_RS06845 (WP_163074550.1, 361 aa)
  UDP-N-acetyl-alpha-D-muramoyl-L-alanyl-gamma-D-glutamyl-L-lysyl-D-alanyl-D-alanine + di-trans,octa-cis-undecaprenyl phosphate = Mur2Ac(oyl-L-Ala-gamma-D-Glu-L-Lys-D-Ala-D-Ala)-di-trans,octa-cis-undecaprenyl diphosphate + UMP
- MurG, UDP-N-acetylglucosamine:LPS N-acetylglucosamine transferase (COG0707; EC 2.4.1.227): G3A50_RS06820 (WP_163074545.1, 369 aa)
  Mur2Ac(oyl-L-Ala-gamma-D-Glu-L-Lys-D-Ala-D-Ala)-di-trans,octa-cis-undecaprenyl diphosphate + UDP-N-acetyl-alpha-D-glucosamine = beta-D-GlcNAc-(1->4)-Mur2Ac(oyl-L-Ala-gamma-D-Glu-L-Lys-D-Ala-D-Ala)-di-trans,octa-cis-undecaprenyl diphosphate + UDP + H(+)
- MurI, Glutamate racemase (COG0796; EC 5.1.1.3): G3A50_RS18660 (WP_246251871.1, 282 aa)
  L-glutamate = D-glutamate
- DdlA, D-alanine-D-alanine ligase (COG1181; EC 6.3.2.4): G3A50_RS06540 (WP_163074500.1, 361 aa), G3A50_RS06805 (WP_163074542.1, 306 aa), G3A50_RS08385 (WP_246252253.1, 563 aa)
  2 D-alanine + ATP = D-alanyl-D-alanine + ADP + phosphate + H(+)
- Alr, Alanine racemase (COG0787; EC 5.1.1.1): G3A50_RS01560 (WP_246252534.1, 370 aa)
  L-alanine = D-alanine
